A KEGG organism pathway
Organism: Streptomyces cinereoruber (Prokaryotes > Bacteria > Actinomycetota > Streptomyces)
Projected from a reference pathway through KEGG orthologs, so not all of it need apply to this organism.

## Reactions
L-4-Hydroxyphenylglycine + L-Arginine + L-Serine => Nocardicin G. 5 ATP + 3 L-4-Hydroxyphenylglycine + L-Arginine + L-Serine + H2O <=> 5 AMP + 5 Diphosphate + Nocardicin G + L-4-Hydroxyphenylglycyl-L-arginine (R10880). Catalysed by MbtH protein: CP977_30260, CP977_02435, CP977_04015.
L-Aspartate => 4-Phospho-L-aspartate. ATP + L-Aspartate <=> ADP + 4-Phospho-L-aspartate (R00480, EC 2.7.2.4). Catalysed by aspartate kinase: CP977_16305.
Sulfate => Adenylyl sulfate. ATP + Sulfate <=> Diphosphate + Adenylyl sulfate (R00529, EC 2.7.7.4). Catalysed by sulfate adenylyltransferase subunit 1: CP977_26955; sulfate adenylyltransferase subunit 2: cysD (CP977_26960).
Pyruvate + L-Aspartate 4-semialdehyde => (2S,4S)-4-Hydroxy-2,3,4,5-tetrahydrodipicolinate. L-Aspartate 4-semialdehyde + Pyruvate <=> (2S,4S)-4-Hydroxy-2,3,4,5-tetrahydrodipicolinate + H2O (R10147, EC 4.3.3.7). Catalysed by 4-hydroxy-tetrahydrodipicolinate synthase: dapA (CP977_25455), dapA (CP977_08510).
(2S,4S)-4-Hydroxy-2,3,4,5-tetrahydrodipicolinate => 2,3,4,5-Tetrahydrodipicolinate. 2,3,4,5-Tetrahydrodipicolinate + NAD+ + H2O <=> (2S,4S)-4-Hydroxy-2,3,4,5-tetrahydrodipicolinate + NADH + H+ (R04198, EC 1.17.1.8). Catalysed by 4-hydroxy-tetrahydrodipicolinate reductase: CP977_25430.
(2S,4S)-4-Hydroxy-2,3,4,5-tetrahydrodipicolinate => 2,3,4,5-Tetrahydrodipicolinate. 2,3,4,5-Tetrahydrodipicolinate + NADP+ + H2O <=> (2S,4S)-4-Hydroxy-2,3,4,5-tetrahydrodipicolinate + NADPH + H+ (R04199, EC 1.17.1.8). Catalysed by 4-hydroxy-tetrahydrodipicolinate reductase: CP977_25430.

## Other genes on the map
CP977_11840: aspartate-semialdehyde dehydrogenase [K00133; EC 1.2.1.11]

The pathway described above: Monobactam biosynthesis - Streptomyces cinereoruber
KEGG pathway scin00261
Class: Metabolism > Biosynthesis of other secondary metabolites

Monobactams are beta-lactam antibiotics containing a monocyclic beta-lactam nucleus, which is structurally different from penicillin and cephalosporin core structures with another fused ring. This diagram shows biosynthesis of nocardicin A, a naturally occurring monobactam, via the pentapeptide formed by condensation of L-4-hydroxyphenylglycine (L-pHPG), L-arginine and L-serine. Other naturally occurring monobactams are also shown but the biosynthetic pathway is not yet fully characterized. Sulfazecin and other 3-aminomonobactamic acid derivatives are derived from serine or threonine, and tabtoxinine-beta-lactam is a phytotoxin. Aztreonam, a synthetic monobactam originally isolated as SQ 26,180 from Chromobacterium violaceum, is the first clinically used monobactam.
